D-myo-inositol-5-phosphate metabolism

Organism: Zea mays CML228
Source: MaizeGDB_E2P2_CML228 E2P2 pathway table (computationally predicted pathway/genome database)

Reactions in order:
1. a 1-phosphatidyl-1D-myo-inositol 4,5-bisphosphate + H2O => a 1-phosphatidyl-1D-myo-inositol 5-phosphate + phosphate (EC 3.1.3.78; RXN-9779)
   no enzyme is linked to this step in the database
   follows step 3
2. 1-phosphatidyl-1D-myo-inositol 3,5-bisphosphate + H2O => a 1-phosphatidyl-1D-myo-inositol 5-phosphate + phosphate (EC 3.1.3.95; RXN-10958)
   enzyme: phosphatidylinositol-3,5-bisphosphate 3-phosphatase, encoded by Zm00022ab039950, Zm00022ab452730, Zm00022ab452740
3. a 1-phosphatidyl-1D-myo-inositol 5-phosphate + ATP => a 1-phosphatidyl-1D-myo-inositol 4,5-bisphosphate + ADP + H+ (EC 2.7.1.149; 2.7.1.149-RXN)
   no enzyme is linked to this step in the database
   follows step 1
4. a 1-phosphatidyl-1D-myo-inositol 4,5-bisphosphate + H2O => a 1,2-diacyl-sn-glycerol + D-myo-inositol (1,4,5)-trisphosphate + H+ (EC 3.1.4.11; 3.1.4.11-RXN)
   enzyme: phosphoinositide phospholipase C, encoded by Zm00022ab013400, Zm00022ab113410, Zm00022ab232420, Zm00022ab232440, Zm00022ab399430

Genes (8): Zm00022ab039950, Zm00022ab452730, Zm00022ab452740, Zm00022ab013400, Zm00022ab113410, Zm00022ab232420, Zm00022ab232440, Zm00022ab399430

Identifier: PWY-6367
Pathway class: Cyclitol Biosynthesis; Phospholipid Biosynthesis
Linked pathways: 1-phosphatidyl-1D-myo-inositol 3,5-bisphosphate -> 3-phosphoinositide biosynthesis; D-myo-inositol (1,4,5)-trisphosphate -> D-myo-inositol (1,4,5)-trisphosphate degradation -> D-myo-inositol (1,3,4)-trisphosphate biosynthesis
Evidence in the reference record: experimental
References: PMID 18774718

Summary (from the reference record of this pathway):
General Background myo-Inositol-containing phospholipids play an important role in the control of cellular functions within eukaryotic cells, being part of the intracellular signal transductions pathways from various regulators, including hormones, neurotransmitters, growth factors, and serum [PMID 164246]. When these regulators interact with their receptors in cell membranes, they induce the hydrolysis of certain phosphoinositides to produce second messenger molecules. phosphatidylinositol 5-phosphate was discovered in 1997 in mammalian fibroblasts as a source for phosphatidylinositol 4,5-bisphosphate [PMID 9367159], and is still considered the least-characterized member of the phosphoinositol family. It is believed to play a role as a regulator of membrane trafficking [PMID 18774718]. The best established pathway for the synthesis of phosphatidylinositol 5-phosphate is the dephosphorylation of 1-phosphatidyl-1D-myo-inositol 3,5-bisphosphate, catalyzed by a number of myotubularin-related phosphatases, such as MTMR3 [PMID 11676921] and MTMR14 [PMID 17008356]. Another source for the compound is the removal of the 4-phosphate group from a 1-phosphatidyl-1D-myo-inositol 4,5-bisphosphate by either of two dedicated phsphatases, encoded by TMEM55A and TMEM55B [PMID 16365287]. It has been shown that phosphatidylinositol 5-phosphate is phosphorylated to a 1-phosphatidyl-1D-myo-inositol 4,5-bisphosphate by phosphatidylinositol-5-phosphate 4-kinase, encoded by PIP4K2A [PMID 9367159]. However, the concentration of phosphatidylinositol 5-phosphate in the cell is very low (about 2% of phosphatidylinositol 4-phosphate), and thus it is unlikely that its main role is as a source of a 1-phosphatidyl-1D-myo-inositol 4,5-bisphosphate biosynthesis. However, the exact role of this compound in the cell is still unknown.
